Nucleotide Metabolism in Geoalkalibacter ferrihydriticus DSM 17813
Subsystem of EMBL GEMs Geoalkalibacter ferrihydriticus DSM 17813, a genome-scale metabolic model of Geoalkalibacter ferrihydriticus DSM 17813. It holds 4 reactions and 4 genes.
The model file names no subsystems; reactions are grouped by the subsystem or pathway that their identifiers have in BiGG, VMH, KEGG or MetaCyc, so a group may be only a fragment of its pathway.

1. Adenylate kinase (Inorganic triphosphate) (ADK2), EC 2.7.4.3
   AMP + Inorganic triphosphate <=> ADP + Diphosphate  (cytosol)
   Genes: WP_040098466.1

2. CMP deaminase (CMPDAi), EC 3.5.4.12
   CMP + H+ + H2O => Ammonium + UMP  (cytosol)
   Genes: WP_040095330.1

3. CTP synthase  NH3 (CTPS1), EC 6.3.4.2
   ATP + Ammonium + UTP => ADP + CTP + 2 H+ + Phosphate  (cytosol)
   Genes: WP_040099218.1

4. 5-Methylcytosine aminohydrolase (MCSNAH), EC 3.5.4.1
   H+ + H2O + 5-Methylcytosine <=> Ammonium + Thymine  (cytosol)
   Genes: WP_040095762.1